MapMan bin: Protein modification > targeting peptide maturation > mitochondrion > IMP inner mitochondrial membrane signal peptidase heterodimer > component IMP2
Species: Oryza sativa Kitaake
Database: MapMan bin assignment (PLAZA 5.0)
Identifier: 18.11.2.1.2
Parent bin: Protein modification > targeting peptide maturation > mitochondrion > IMP inner mitochondrial membrane signal peptidase heterodimer

Genes assigned to this bin (2):
- OsKitaake03g039000
- OsKitaake04g024700
